# Fluorobenzoate degradation - Sinorhizobium numidicum
KEGG pathway enu00364
Organism: Sinorhizobium numidicum (Prokaryotes > Bacteria > Alphaproteobacteria > Sinorhizobium)
Genes are placed on KEGG's reference pathway by orthology. The organism may not use every step.
Class: Metabolism > Xenobiotics biodegradation and metabolism

## Reactions
Bromoxynil => 3,5-Dibromo-4-hydroxybenzamide. Bromoxynil + H2O <=> 3,5-Dibromo-4-hydroxybenzamide (R07780, EC 4.2.1.84). Catalysed by nitrile hydratase subunit alpha: nthA (PYH37_004565); nitrile hydratase subunit beta: nthB (PYH37_004564).
5-Fluoromuconolactone => 2-Maleylacetate. 5-Fluoromuconolactone + H2O <=> 2-Maleylacetate + Hydrofluoric acid (R08120, EC 3.1.1.45). Catalysed by carboxymethylenebutenolidase: PYH37_002980.
4-Fluoromuconolactone => 2-Maleylacetate. 4-Fluoromuconolactone + H2O <=> 2-Maleylacetate + Hydrofluoric acid (R08121, EC 3.1.1.45). Catalysed by carboxymethylenebutenolidase: PYH37_002980.
